Ethanolamine degradation in Shimia thalassica

Class: Amine and polyamine degradation. Proteins placed by automatic annotation (unreviewed entries).

Member: ethanolamine ammonia-lyase (EC 4.3.1.7). Genes: eutC (PH7735_00881, A0A0P1I3R6), eutB (PH7735_00880, A0A0P1IFK7)
  ethanolamine = acetaldehyde + NH4(+) [RHEA:15313]
